Pathway: beta-Alanine metabolism - Plautia stali symbiont
KEGG pathway psts00410
Organism: Plautia stali symbiont (Prokaryotes > Bacteria > Enterobacteria > unclassified Enterobacteriaceae)
Derived from the reference map by orthology, which does not show that the pathway is active here.
Only part of this genome's gene assignments is listed here.
Class: Metabolism > Metabolism of other amino acids

Reactions
* 3-Oxopropanoate => Acetyl-CoA. 3-Oxopropanoate + CoA + NAD+ <=> Acetyl-CoA + CO2 + NADH + H+ (R00705, EC 1.2.1.18, 1.2.1.27). Catalysed by malonate-semialdehyde dehydrogenase (acetylating) / methylmalonate-semialdehyde dehydrogenase: mmsA (E05_22320).
* 3-Oxopropanoate => Acetyl-CoA. 3-Oxopropanoate + CoA + NADP+ <=> Acetyl-CoA + CO2 + NADPH + H+ (R00706, EC 1.2.1.18). Catalysed by malonate-semialdehyde dehydrogenase (acetylating) / methylmalonate-semialdehyde dehydrogenase: mmsA.
* beta-Alanine <=> 3-Oxopropanoate. beta-Alanine + 2-Oxoglutarate <=> 3-Oxopropanoate + L-Glutamate (R00908, EC 2.6.1.19). Catalysed by 4-aminobutyrate aminotransferase: E05_23200.
* beta-Alanine => Pantothenate. ATP + (R)-Pantoate + beta-Alanine <=> AMP + Diphosphate + Pantothenate (R02473, EC 6.3.2.1). Catalysed by pantoate--beta-alanine ligase: E05_02600.
* L-Aspartate => beta-Alanine. L-Aspartate <=> beta-Alanine + CO2 (R00489, EC 4.1.1.11). Catalysed by aspartate 1-decarboxylase: E05_02590.
